Glycosylphosphatidylinositol-anchor biosynthesis in Pomatorhinus ruficollis

Class: Glycolipid biosynthesis. Proteins placed by automatic annotation (unreviewed entries).

Member: phosphatidylinositol N-acetylglucosaminyltransferase (EC 2.4.1.198). Genes: Piga (PORRUF_R04347, A0A7L4ILR5)
  a 1,2-diacyl-sn-glycero-3-phospho-(1D-myo-inositol) + UDP-N-acetyl-alpha-D-glucosamine = a 6-(N-acetyl-alpha-D-glucosaminyl)-1-(1,2-diacyl-sn-glycero-3-phospho)-1D-myo-inositol + UDP + H(+) [RHEA:14789]
Other members. Genes: Pigf (PORRUF_R11329, A0A7L4IHU1), Pigh (PORRUF_R05792, A0A7L4IIY1), Pigg (PORRUF_R03056, A0A7L4IL20), Pigk (PORRUF_R08977, A0A7L4IP79), Pign (PORRUF_R03904, A0A7L4IQQ4), Pigm (PORRUF_R11775, A0A7L4IS29), Pigl (PORRUF_R13017, A0A7L4J2L4), Pigo (PORRUF_R11998, A0A7L4J2W4), Pigu (PORRUF_R03589, A0A7L4J3G2), Pigs (PORRUF_R14268, A0A7L4J4C7), Pigc (PORRUF_R04145, A0A7L4J5T4), Pigw (PORRUF_R03858, A0A7L4J9B4), Pigx (PORRUF_R09829, A0A7L4JAB5), Pigp (PORRUF_R04070, A0A7L4JEU4)
